CMP-3-deoxy-D-manno-octulosonate biosynthesis in Pontibacter virosus

Class: Nucleotide-sugar biosynthesis. Proteins placed by automatic annotation (unreviewed entries).

Sub-pathway: CMP-3-deoxy-D-manno-octulosonate from 3-deoxy-D-manno-octulosonate and CTP
Step 1 of 1: 3-deoxy-manno-octulosonate cytidylyltransferase (EC 2.7.7.38). Genes: kdsB (C8E01_12162, A0A2U1ALV7)
  3-deoxy-alpha-D-manno-oct-2-ulosonate + CTP = CMP-3-deoxy-beta-D-manno-octulosonate + diphosphate [RHEA:23448]
